Organism: Photorhabdus namnaonensis. Proteins placed by automatic annotation (unreviewed entries).

Member: acyl phosphate:glycerol-3-phosphate acyltransferase (EC 2.3.1.275). Genes: plsY (Phpb_02305, A0A1B8YHT3)
  an acyl phosphate + sn-glycerol 3-phosphate = a 1-acyl-sn-glycero-3-phosphate + phosphate [RHEA:34075]
Member: phosphate acyltransferase (EC 2.3.1.274). Genes: plsX (Phpb_03817, A0A1B8YDK7)
  a fatty acyl-[ACP] + phosphate = an acyl phosphate + holo-[ACP] [RHEA:42292]

Pathway: phospholipid metabolism (lipid metabolism) in Photorhabdus namnaonensis.
